Organism: Solanum pennellii
Source: SpennelliiCyc enzyme list, placed on PMN pathways by enzyme name (computationally predicted pathway/genome database)

Steps:
1. stearoyl-CoA + malonyl-CoA + H+ => 3-oxoicosanoyl-CoA + CO2 + coenzyme A (EC 2.3.1.199)
   no enzyme is linked to this step in the database
2. 3-oxoicosanoyl-CoA + NADPH + H+ => (3R)-3-hydroxy-arachidoyl-CoA + NADP+ (EC 1.1.1.330)
   no enzyme is linked to this step in the database
3. (3R)-3-hydroxy-arachidoyl-CoA => trans-arachido-2-enoyl-CoA + H2O (EC 4.2.1.134)
   enzyme: 3-hydroxy-arachidoyl-CoA dehydratase, encoded by Sopen04g006490, Sopen11g005390
4. trans-arachido-2-enoyl-CoA + NADPH + H+ => arachidoyl-CoA + NADP+ (EC 1.3.1.93)
   no enzyme is linked to this step in the database
5. arachidoyl-CoA + malonyl-CoA + H+ => 3-oxo-behenoyl-CoA + CO2 + coenzyme A (EC 2.3.1.199)
   no enzyme is linked to this step in the database
6. 3-oxo-behenoyl-CoA + NADPH + H+ => (3R)-3-hydroxy-behenoyl-CoA + NADP+ (EC 1.1.1.330)
   no enzyme is linked to this step in the database
7. (3R)-3-hydroxy-behenoyl-CoA => trans-docos-2-enoyl-CoA + H2O (EC 4.2.1.134)
   enzyme: 3-hydroxy-behenoyl-CoA dehydratase, encoded by Sopen04g006490, Sopen11g005390
8. trans-docos-2-enoyl-CoA + NADPH + H+ => docosanoyl-CoA + NADP+ (EC 1.3.1.93)
   no enzyme is linked to this step in the database
9. docosanoyl-CoA + malonyl-CoA + H+ => 3-oxo-lignoceroyl-CoA + CO2 + coenzyme A (EC 2.3.1.199)
   no enzyme is linked to this step in the database
10. 3-oxo-lignoceroyl-CoA + NADPH + H+ => (3R)-3-hydroxy-lignoceroyl-CoA + NADP+ (EC 1.1.1.330)
   no enzyme is linked to this step in the database
11. (3R)-3-hydroxy-lignoceroyl-CoA => trans-lignocer-2-enoyl-CoA + H2O (EC 4.2.1.134)
   enzyme: 3-hydroxy-lignoceroyl-CoA dehydratase, encoded by Sopen04g006490, Sopen11g005390
12. trans-lignocer-2-enoyl-CoA + NADPH + H+ => lignoceroyl-CoA + NADP+ (EC 1.3.1.93)
   no enzyme is linked to this step in the database
13. lignoceroyl-CoA + malonyl-CoA + H+ => 3-oxo-cerotoyl-CoA + CO2 + coenzyme A (EC 2.3.1.199)
   no enzyme is linked to this step in the database
14. 3-oxo-cerotoyl-CoA + NADPH + H+ => (3R)-3-hydroxy-cerotoyl-CoA + NADP+ (EC 1.1.1.330)
   no enzyme is linked to this step in the database
15. (3R)-3-hydroxy-cerotoyl-CoA => trans-cerot-2-enoyl-CoA + H2O (EC 4.2.1.134)
   enzyme: 3-hydroxy-cerotoyl-CoA dehydratase, encoded by Sopen04g006490, Sopen11g005390
16. trans-cerot-2-enoyl-CoA + NADPH + H+ => cerotoyl-CoA + NADP+ (EC 1.3.1.93)
   no enzyme is linked to this step in the database

Genes (2): Sopen04g006490, Sopen11g005390

This is the pathway very long chain fatty acid biosynthesis II

Identifier: PWY-7036
Synonyms: cerotate biosynthesis; hexacosanoate biosynthesis
Pathway class: Fatty Acid Biosynthesis
Linked pathways: stearoyl-CoA -> stearate biosynthesis; cerotoyl-CoA -> sphingolipid biosynthesis (yeast)
Evidence in the reference record: computational

Summary (from the reference record of this pathway):
General Background Fatty acids are carboxylic acids with a long unbranched aliphatic tail. Even though fatty acids derived from natural fats and oils are usually at least 8 carbon atoms long, carboxylic acids as short as n-butanoate (4 carbon atoms) are considered to be fatty acids. Fatty acids are often classified into four groups by their lengths: Short-chain fatty acids (SCFA) are fatty acids with aliphatic tails of fewer than six carbons. Medium-chain fatty acids (MCFA) are fatty acids with aliphatic tails of 6-12 carbons. Long-chain fatty acids (LCFA) are fatty acids with aliphatic tails of 13-21 carbons. Very-long-chain fatty acids (VLCFA) are fatty acids with aliphatic tails of 22 carbons or longer. Very-long-chain fatty acids are components of eukaryotic cells and are involved in many different physiological functions in different organisms. They are abundant in some tissues, for example as constituents of myelin in the brain or of storage triacylglycerols in plant seeds, and are components of plant cuticular waxes [PMID 14581464] (see cuticular wax biosynthesis), of sphingolipids [PMID 16730802], and of the lipid barrier of the skin. They are also involved in the pathways for protein trafficking and for the synthesis of the glycosylphostphatidylinositol (GPI) lipid anchor [PMID 16980694]. About This Pathway VLCFAs are synthesized in eukaryotes in the endoplasmic reticulum (ER) by a membrane-bound enzyme complex known as the elongase [PMID 10907783]. This complex catalyzes the sequential additions of C2 moieties from malonyl-CoA to preformed C18 acyl groups derived from the de novo fatty acid biosynthesis pathway. Each elongation cycle is composed of 4 reactions: condensation of a long-chain acyl-CoA and malonyl-CoA to form a 3-oxoacyl-CoA, reduction to a 3-hydroxyacyl-CoA, dehydration to a trans-2-enoyl-CoA, and a final reduction to yield a chain-elongated fatty acyl-CoA [PMID 16950653, 16564093]. While the reactions catalyzed by the elongase are similar to those of de novo fatty acid biosynthesis (see palmitate biosynthesis I (animals) and palmitate biosynthesis II (bacteria and plants)), there are several differences between the elongase complex and the fatty acid synthase (FAS) complex. In animals and yeast all of the functions of FAS are present in either one (mammals) or two (yeast) large multidomain subunits (see human fatty acid synthase and yeast fatty acid synthase). The elongase, on the other hand, is composed of four enzymes that catalyze independent reactions, similarly to the bacterial/plants FAS systems. In addition, the elongase always utilizes malonyl-CoA as the C2 donor unit, while FAS uses either malonyl-CoA (in yeast and animals) or amlonyl-[acp] in bacteria and plants. The elongase accepts long-chain fatty acids [usually palmitate(C16) or stearate (C18)] made by the cytosolic fatty acid synthase complex, and produces arachidate (C20), behenate (C22), lignocerate (C24), cerotate (26) or even longer acids. The four enzymes that form the elongase complex are very-long-chain 3-oxoacyl-CoA synthase or condensing enzyme [PMID 11341960], very-long-chain 3-oxoacyl-CoA reductase, very-long-chain 3-hydroxyacyl-CoA dehydratase and very-long-chain enoyl-CoA reductase. While only one enzyme catalyzes each of the last three reactions of the cycle (respectively), the first step (the condensation of the 2 carbons from malonyl-CoA to the nascent acyl-CoA) is catalyzed by several different enzymes, each of which has a different preference for its substrates (for example, in yeast both the ELO2 and ELO3 genes encode condensing enzymes that participate in the elongase complex). These enzymes, which are also the rate-limiting step in the cycle, thus determine the length of the final acyl-CoA produced by the complex they participate in [PMID 11113186].
